Predicted complex ARHGEF10L-C12orf57-CRYBG2-DDX60L and others
Organism: Homo sapiens
Complex Portal accession: CPX-22861

Components:
- DDX60L (Probable ATP-dependent RNA helicase DDX60-like, UniProt Q5H9U9)
- CRYBG2 (Beta/gamma crystallin domain-containing protein 2, UniProt Q8N1P7)
- NEIL3 (Endonuclease 8-like 3, UniProt Q8TAT5)
- C12orf57 (Protein C10, UniProt Q99622)
- ARHGEF10L (Rho guanine nucleotide exchange factor 10-like protein, UniProt Q9HCE6)

hu.MAP: huMAP3_13598.1
Evidence: machine learning method evidence used in automatic assertion (ECO:0008004)